glutamine degradation III

Organism: Oryza sativa japonica Nipponbare
Source: RiceCyc 3.0 (computationally predicted pathway/genome database)

Steps:
1. L-glutamine + α-ketoglutarate + NADPH => 2 L-glutamate + NADP+ (EC 1.4.1.13; GLUTAMATESYN-RXN)
   enzyme: glutamate synthase, encoded by LOC_Os07g42440.1 (LOC_OS07G42440.1), LOC_Os07g05820.1 (LOC_OS07G05820.1), LOC_Os04g53214.1 (LOC_OS04G53214.1), LOC_Os04g53210.1 (LOC_OS04G53210.1), LOC_Os03g57220.1 (LOC_OS03G57220.1)
2. L-glutamate + oxaloacetate => L-aspartate + α-ketoglutarate (EC 2.6.1.1; ASPAMINOTRANS-RXN)
   enzyme: aspartate transaminase, encoded by LOC_Os06g35540.1 (LOC_OS06G35540.1), LOC_Os02g14110.1 (LOC_OS02G14110.1), LOC_Os02g55420.1 (LOC_OS02G55420.1), LOC_Os01g65090.1 (LOC_OS01G65090.1)
   enzyme: histidinol-phosphate transaminase, encoded by LOC_Os01g55540.1 (LOC_OS01G55540.1)
3. L-aspartate => ammonia + fumarate (EC 4.3.1.1; ASPARTASE-RXN)
   no enzyme is linked to this step in the database

Genes (10): LOC_Os07g42440.1, LOC_Os07g05820.1, LOC_Os04g53214.1, LOC_Os04g53210.1, LOC_Os03g57220.1, LOC_Os06g35540.1, LOC_Os01g55540.1, LOC_Os02g14110.1, LOC_Os02g55420.1, LOC_Os01g65090.1

Identifier: GLUTAMINEFUM-PWY
Pathway class: Glutamine Degradation
Expected taxonomic range: Viridiplantae; Fungi; Bacteria
Evidence: computational
